Pathway: Glyoxylate and dicarboxylate metabolism - Borreliella burgdorferi ZS7
KEGG pathway bbz00630
Organism: Borreliella burgdorferi ZS7 (Prokaryotes > Bacteria > Spirochaetota > Borreliella)
Derived from the reference map by orthology, which does not show that the pathway is active here.
Class: Metabolism > Carbohydrate metabolism

Reactions
- Acetyl-CoA => Acetoacetyl-CoA. 2 Acetyl-CoA <=> CoA + Acetoacetyl-CoA (R00238, EC 2.3.1.9). Catalysed by acetyl-CoA C-acetyltransferase: BbuZS7_0109.
- 2-Phosphoglycolate => Glycolate. 2-Phosphoglycolate + H2O <=> Glycolate + Orthophosphate (R01334, EC 3.1.3.18). Catalysed by phosphoglycolate phosphatase: BbuZS7_0696.
- Glycine => L-Serine. 5,10-Methylenetetrahydrofolate + Glycine + H2O <=> Tetrahydrofolate + L-Serine (R00945, EC 2.1.2.1). Catalysed by glycine hydroxymethyltransferase: glyA (BbuZS7_0615).
